Organism: Spirodela polyrhiza
Source: MapMan bin assignment (MapMan store resource 545)

Genes assigned to this bin (1):
- spipo15g0007000

MapMan bin: RNA processing > organelle machinery > RNA modification > C-to-U RNA editing > PPR-type RNA editing factor activities > RNA editing factor (SEL1/PDM1)
Identifier: 16.6.2.2.4.39
Parent bin: RNA processing > organelle machinery > RNA modification > C-to-U RNA editing > PPR-type RNA editing factor activities
